D-alanine biosynthesis in Marinospirillum alkaliphilum DSM 21637

Class: Amino-acid biosynthesis. Proteins placed by automatic annotation (unreviewed entries).

Sub-pathway: D-alanine from L-alanine
Step 1 of 1: alanine racemase (EC 5.1.1.1). Genes: SAMN02745752_01890 (A0A1K1XL69)
  L-alanine = D-alanine [RHEA:20249]
